# Various types of N-glycan biosynthesis - Cololabis saira (Pacific saury)
KEGG pathway csai00513
Organism: Cololabis saira (Pacific saury) (Eukaryotes > Animals > Fishes > other Teleostei)
The steps and any description are KEGG's general ones. This genome's genes are matched to them by orthology.
Class: Metabolism > Glycan biosynthesis and metabolism

Reactions
- (Glc)3 (GlcNAc)2 (Man)9 (PP-Dol)1 + Protein asparagine => Dolichyl diphosphate + (Glc)3 (GlcNAc)2 (Man)9 (Asn)1. Protein asparagine + G00008 <=> Dolichyl diphosphate + G00009 (R05976, EC 2.4.99.18). Catalysed by dolichyl-diphosphooligosaccharide---protein glycosyltransferase subunit 4: ost4 (133464550); dolichyl-diphosphooligosaccharide---protein glycosyltransferase: 133425010; dolichyl-diphosphooligosaccharide---protein glycosyltransferase subunit 1 (ribophorin I): rpn1 (133448908); dolichyl-diphosphooligosaccharide---protein glycosyltransferase subunit 2 (ribophorin II): rpn2 (133448942); dolichyl-diphosphooligosaccharide---protein glycosyltransferase subunit DAD1/OST2: dad1 (133452051); dolichyl-diphosphooligosaccharide---protein glycosyltransferase subunit DDOST/WBP1: ddost (133457410); dolichyl-diphosphooligosaccharide---protein glycosyltransferase subunit MAGT1/TUSC3: 133447320, tusc3 (133452732); oligosaccharyltransferase complex subunit OSTC: ostc (133420150); transmembrane protein 258: tmem258 (133444175); dolichyl-diphosphooligosaccharide--protein glycosyltransferase subunit KCP2: krtcap2 (133441025).
- (GlcNAc)2 (Man)9 (Asn)1 => (GlcNAc)2 (Man)8 (Asn)1. H2O + G00011 <=> D-Mannose + G10694 (R06722, EC 3.2.1.209). Catalysed by endoplasmic reticulum Man9GlcNAc2 1,2-alpha-mannosidase: man1b1a (133455434).
- (GlcNAc)2 (Man)8 (Asn)1 => (GlcNAc)2 (Man)5 (Asn)1. G10694 + 3 H2O <=> G00012 + 3 D-Mannose (R12479, EC 3.2.1.113). Catalysed by mannosyl-oligosaccharide alpha-1,2-mannosidase: man1a1 (133418644), 133437352, man1a2 (133445827).
- (GlcNAc)2 (Man)5 (Asn)1 => (GlcNAc)3 (Man)5 (Asn)1. UDP-N-acetyl-D-glucosamine + G00012 <=> UDP + G00013 (R05983, EC 2.4.1.101). Catalysed by alpha-1,3-mannosyl-glycoprotein beta-1,2-N-acetylglucosaminyltransferase: mgat1a (133438439), mgat1b (133460528).
- (GlcNAc)3 (Man)5 (Asn)1 => (GlcNAc)3 (Man)3 (Asn)1. G00013 + 2 H2O <=> G00014 + 2 alpha-D-Mannose (R05984, EC 3.2.1.114). Catalysed by alpha-mannosidase II: man2a2 (133444057), man2a1 (133455504).
- (GlcNAc)3 (Man)3 (Asn)1 => (GlcNAc)4 (Man)3 (Asn)1. UDP-N-acetyl-D-glucosamine + G00014 <=> UDP + G00015 (R05985, EC 2.4.1.143). Catalysed by alpha-1,6-mannosyl-glycoprotein beta-1,2-N-acetylglucosaminyltransferase: mgat2 (133464470), si:ch73-91k6.2 (133464895).
- (GlcNAc)4 (Man)3 (Asn)1 => Core fucose. GDP-L-fucose + G00015 <=> GDP + Core fucose (R05988, EC 2.4.1.68). Catalysed by glycoprotein 6-alpha-L-fucosyltransferase: fut8b (133464711).
- Core fucose => (Gal)2 (GlcNAc)4 (LFuc)1 (Man)3 (Asn)1. 2 UDP-D-galactose + Core fucose <=> 2 UDP + G00017 (R05989, EC 2.4.1.38). Catalysed by beta-1,4-galactosyltransferase 1: 133423305, b4galt1l (133446707); beta-1,4-galactosyltransferase 2: b4galt2 (133452842); beta-1,4-galactosyltransferase 3: si:dkey-199f5.8 (133440495), b4galt3 (133457127).
- (GlcNAc)3 (Man)3 (Asn)1 => (GlcNAc)3 (LFuc)1 (Man)3 (Asn)1. GDP-L-fucose + G00014 <=> GDP + G10770 (R09319, EC 2.4.1.68). Catalysed by glycoprotein 6-alpha-L-fucosyltransferase: fut8b.
- (Gal)1 (GlcNAc)3 (LFuc)1 (Man)3 (Asn)1 => (Gal)1 (GlcNAc)2 (LFuc)1 (Man)3 (Asn)1. G13057 + H2O <=> N-Acetyl-D-glucosamine + G13058 (R09323, EC 3.2.1.52). Catalysed by hexosaminidase: hexd (133419165).
- UDP-N-acetyl-D-glucosamine + N-Acetyl-D-glucosaminyldiphosphodolichol <=> UDP + N,N'-Chitobiosyldiphosphodolichol (R05970, EC 2.4.1.141). Catalysed by beta-1,4-N-acetylglucosaminyltransferase: alg13 (133435489), zgc:92907 (133447613); beta-1,4-N-acetylglucosaminyltransferase: alg14 (133423349).
- GDP-D-mannose + N,N'-Chitobiosyldiphosphodolichol <=> GDP + G00003 (R05972, EC 2.4.1.142). Catalysed by beta-1,4-mannosyltransferase: alg1 (133422296).
- GDP-D-mannose + G00003 <=> GDP + G00004 (R05973, EC 2.4.1.132). Catalysed by alpha-1,3/alpha-1,6-mannosyltransferase: alg2 (133431037).
- UDP-N-acetyl-D-glucosamine + G00015 <=> UDP + G00020 (R05987, EC 2.4.1.145). Catalysed by alpha-1,3-mannosylglycoprotein beta-1,4-N-acetylglucosaminyltransferase A/B: mgat4a (133446200), 133447301, mgat4b (133447466).
- G00005 + GDP-D-mannose <=> G10526 + GDP (R06127, EC 2.4.1.131). Catalysed by alpha-1,2-mannosyltransferase: alg11 (133424917), 133445820.
- G10526 + GDP-D-mannose <=> G00006 + GDP (R06128, EC 2.4.1.131). Catalysed by alpha-1,2-mannosyltransferase: alg11, 133445820.
- GDP-D-mannose + G00004 <=> GDP + G00005 (R06238, EC 2.4.1.257). Catalysed by alpha-1,3/alpha-1,6-mannosyltransferase: alg2.
- Dolichyl phosphate D-mannose + G00006 <=> Dolichyl phosphate + G10595 (R06258, EC 2.4.1.258). Catalysed by alpha-1,3-mannosyltransferase: alg3 (133452662).
- Dolichyl phosphate D-mannose + G10596 <=> Dolichyl phosphate + G10597 (R06260, EC 2.4.1.260). Catalysed by alpha-1,6-mannosyltransferase: alg12 (133424593).
- Dolichyl phosphate D-mannose + G10597 <=> Dolichyl phosphate + G00007 (R06261, EC 2.4.1.261). Catalysed by alpha-1,2-mannosyltransferase: alg9 (133459641).

Interactions and regulation (reference wiring, genes placed by orthology)
- man1b1a is linked to man1a1/man1a2/133437352 [MAN1A_C] (relation type not given).
- man1a1/man1a2/133437352 [MAN1A_C] is linked to mgat1a/mgat1b (relation type not given).
- mgat1a/mgat1b is linked to man2a2/man2a1 (relation type not given).
- man2a2/man2a1 is linked to mgat2/si:ch73-91k6.2 (relation type not given).

Other genes on the map
- st3gal3b (133452905): N-acetyllactosaminide alpha-2,3-sialyltransferase (sialyltransferase 6) [K00781; EC 2.4.3.6]
- b4galnt3b (133444284): beta-1,4-N-acetylgalactosaminyltransferase 3 [K09656; EC 2.4.1.244]
- b4galnt4a (133444034): beta-1,4-N-acetylgalactosaminyltransferase 4 [K09657; EC 2.4.1.244]
- hexa (133444735): beta-hexosaminidase subunit alpha [K12373; EC 3.2.1.52]
- hexb (133455019): beta-hexosaminidase subunit beta isoform X1 [K12373; EC 3.2.1.52]

Modules complete in this genome
- N-glycosylation by oligosaccharyltransferase (M00072)
